MapMan bin: DNA damage response > nucleotide excision repair (NER) > global genome nucleotide excision repair (GG-NER) > UV-damaged DNA-binding protein (UV-DDB) heterodimer > component DDB2
Species: Punica granatum
Database: MapMan bin assignment (PLAZA 5.0)
Identifier: 14.6.1.3.2
Parent bin: DNA damage response > nucleotide excision repair (NER) > global genome nucleotide excision repair (GG-NER) > UV-damaged DNA-binding protein (UV-DDB) heterodimer

Genes assigned to this bin (1):
- PGR102G2313
